2780086.3 (emmamglass/ProbioticsAndWomensHealth): Nicotinate and nicotinamide metabolism
Organism: Sandaracinobacteroides hominis
18 reactions and 29 genes.
The model file names no subsystems; reactions are grouped by the subsystem or pathway that their identifiers have in BiGG, VMH, KEGG or MetaCyc, so a group may be only a fragment of its pathway.
Identifiers like ase:ACPL_6857 are KEGG genes, often of other species, which seem to stand in for this genome's matching genes.

reaction | equation | compartment | EC | gene rule | PMID
rxn38696_c: Rxnbwi-19.X | ATP + NAD ⇌ NADP + ADP + H+ | cytosol | 2.7.1.23 | ase:ACPL_6857 or smic:SmB9_32220 | -
rxn16315_c: nicotinate:cytochrome 6-oxidoreductase (hydroxylating) | Niacin + 2 Ferricytochrome + H2O ⇌ 2 Ferrocytochrome + 6-Hydroxynicotinate + 2 H+ | cytosol | 1.17.2.1 | magn:WV31_17385 or ado:A6F68_00953 or mpo:Mpop_0237 or bok:DM82_4532 | -
rxn32580_c: Nad(P)(+) Transhydrogenase (B-Specific) | NAD + NADPH ⇌ NADH + NADP | cytosol | 1.6.1.1, 1.6.1.2, 1.6.1.3 | anh:A6F65_01209 or sand:H3309_11695 or sand:H3309_11710 | -
rxn00987_c: 2,3-Dimethylmalate pyruvate-lyase | 2,3-Dimethylmalate ⇌ Propionate + Pyruvate | cytosol | 4.1.3.32 | rid:RIdsm_00986 | -
rxn12748_c: N-Formylmaleamic Acid Amidohydrolase | N-Formyl maleamic acid + H2O ⇌ Maleamate + Formate + H+ | cytosol | 3.5.1.106 | rrs:RoseRS_4072 | -
rxn02523_c: Maleamate Amidohydrolase | Maleate + NH3 ⇌ H2O + Maleamate | cytosol | 3.5.1.107 | nao:Y958_30715 or not:C7W88_19010 | -
rxn38181_c: NAD diphosphatase | H2O + NAD → AMP + 2 H+ + Nicotinamide ribonucleotide | cytosol | 3.6.1.22, 3.6.1.9 | sand:H3309_07540 or smic:SmB9_28650 | -
rxn01669_c: Nicotinamide-D-ribonucleotide amidohydrolase | Nicotinamide ribonucleotide + H2O ⇌ Nicotinate ribonucleotide + NH3 | cytosol | 3.5.1.42 | brs:S23_08760 or sand:H3309_07475 or actw:F7P10_35070 | -
rxn35310_c: Atp:Nicotinamide-Nucleotide Adenylyltransferase, Nucleus | ATP + Nicotinate ribonucleotide → Deamido-NAD + PPi | cytosol | 2.7.7.1, 2.7.7.18 | htq:FRZ44_49980 or gdj:Gdia_1083 or sand:H3309_16585 | -
rxn32216_c: Nad(+) Synthetase | ATP + NH3 + Deamido-NAD → NAD + PPi + AMP + 2 H+ | cytosol | 6.3.1.5, 6.3.5.1 | sand:H3309_15295 | -
rxn02154_c: Deamino-NAD+ nucleotidohydrolase | H2O + Deamido-NAD ⇌ AMP + 2 H+ + Nicotinate ribonucleotide | cytosol | 3.6.1.22, 3.6.1.9 | sand:H3309_07540 or smic:SmB9_28650 | -
rxn02400_c: Nicotinate D-ribonucleotide phosphohydrolase | H2O + Nicotinate ribonucleotide → Nicotinate D-ribonucleoside + Phosphate | cytosol | 3.1.3.5 | sand:H3309_14725 or apt:APA01_24010 or vpd:VAPA_1c35900 | -
rxn35311_c: Atp:Nicotinamide-Nucleotide Adenylyltransferase, Nucleus | ATP + Nicotinamide ribonucleotide ⇌ NAD + PPi | cytosol | 2.7.7.1, 2.7.7.18 | htq:FRZ44_49980 or gdj:Gdia_1083 or sand:H3309_16585 | -
rxn01671_c: ATP:N-ribosylnicotinamide 5'-phosphotransferase | N-Ribosylnicotinamide + ATP ⇌ ADP + H+ + Nicotinamide ribonucleotide | cytosol | 2.7.1.22 | htq:FRZ44_49980 | -
rxn30860_c: Nicotinamide ribonucleotide phosphohydrolase | H2O + Nicotinamide ribonucleotide ⇌ Phosphate + N-Ribosylnicotinamide | cytosol | 3.1.3.5 | sand:H3309_14725 or apt:APA01_24010 or vpd:VAPA_1c35900 | -
rxn07345_c: 6-hydroxypseudooxynicotinemonooxygenase | 2 6-Hydroxypseudooxynicotine + O2 → 2 2,6-Dihydroxypseudooxynicotine | cytosol | 1.14.18.- | nca:Noca_0612 | -
rxn20003_c: L-Aspartate Oxidase | O2 + L-Aspartate → H2O2 + Iminoaspartate | cytosol | 1.4.3.16 | sand:H3309_13510 | -
rxn20661_c: Quinolinate Synthase | Glycerone-phosphate + Iminoaspartate → Quinolinate + 2 H2O + Phosphate + H+ | cytosol | 2.5.1.72 | saga:M5M_19155 or sand:H3309_00855 | -

Genes: brs:S23_08760, sand:H3309_07475, actw:F7P10_35070, saga:M5M_19155, sand:H3309_00855, ase:ACPL_6857, smic:SmB9_32220, htq:FRZ44_49980, gdj:Gdia_1083, sand:H3309_16585, magn:WV31_17385, ado:A6F68_00953, mpo:Mpop_0237, bok:DM82_4532, anh:A6F65_01209, sand:H3309_11695, sand:H3309_11710, sand:H3309_15295, rid:RIdsm_00986, rrs:RoseRS_4072, nao:Y958_30715, not:C7W88_19010, sand:H3309_07540, smic:SmB9_28650, sand:H3309_14725, apt:APA01_24010, vpd:VAPA_1c35900, nca:Noca_0612, sand:H3309_13510